NAD(+) biosynthesis in Paraburkholderia caballeronis

Class: Cofactor biosynthesis. Proteins placed by automatic annotation (unreviewed entries).

Sub-pathway: iminoaspartate from L-aspartate (dehydrogenase route)
Step 1 of 1: aspartate dehydrogenase (EC 1.4.1.21). Genes: nadX (SAMN05192542_104288, A0A1H7LDQ3)
  L-aspartate + NADP(+) + H2O = oxaloacetate + NH4(+) + NADPH + H(+) [RHEA:11784]
  L-aspartate + NAD(+) + H2O = oxaloacetate + NH4(+) + NADH + H(+) [RHEA:11788]
Step 1 of 1: aspartate dehydrogenase (EC 1.4.1.21). Genes: nadX (SAMN05192542_104351, A0A1H7LHW8)
  L-aspartate + NAD(+) + H2O = oxaloacetate + NH4(+) + NADH + H(+) [RHEA:11788]
  L-aspartate + NADP(+) + H2O = oxaloacetate + NH4(+) + NADPH + H(+) [RHEA:11784]

Sub-pathway: iminoaspartate from L-aspartate (oxidase route)
Step 1 of 1: L-aspartate oxidase (EC 1.4.3.16). Genes: SAMN05192542_1078 (A0A1H7PII9)
  L-aspartate + O2 = iminosuccinate + H2O2 [RHEA:25876]

Sub-pathway: nicotinate D-ribonucleotide from nicotinate
Step 1 of 1: nicotinate phosphoribosyltransferase (EC 6.3.4.21). Genes: pncB (SAMN05192542_10519, A0A1H7MIM2)
  5-phospho-alpha-D-ribose 1-diphosphate + nicotinate + ATP + H2O = nicotinate beta-D-ribonucleotide + ADP + phosphate + diphosphate [RHEA:36163]

Sub-pathway: quinolinate from L-kynurenine
Step 2 of 3: kynureninase (EC 3.7.1.3). Genes: kynU (SAMN05192542_10923, A0A1H7QYA4)
  3-hydroxy-L-kynurenine + H2O = 3-hydroxyanthranilate + L-alanine + H(+) [RHEA:25143]
  L-kynurenine + H2O = anthranilate + L-alanine + H(+) [RHEA:16813]

Sub-pathway: quinolinate from iminoaspartate
Step 1 of 1: quinolinate synthase (EC 2.5.1.72). Genes: nadA (SAMN05192542_10710, A0A1H7PJK5)
  iminosuccinate + dihydroxyacetone phosphate = quinolinate + phosphate + 2 H2O + H(+) [RHEA:25888]

Sub-pathway: nicotinate D-ribonucleotide from quinolinate
Step 1 of 1: nicotinate-nucleotide diphosphorylase (carboxylating) (EC 2.4.2.19). Genes: SAMN05192542_1079 (A0A1H7PIH8)
  nicotinate beta-D-ribonucleotide + CO2 + diphosphate = quinolinate + 5-phospho-alpha-D-ribose 1-diphosphate + 2 H(+) [RHEA:12733]

Sub-pathway: deamido-NAD(+) from nicotinate D-ribonucleotide
Step 1 of 1: nicotinate-nucleotide adenylyltransferase (EC 2.7.7.18). Genes: nadD (SAMN05192542_11462, A0A1H7T7Y0)
  nicotinate beta-D-ribonucleotide + ATP + H(+) = deamido-NAD(+) + diphosphate [RHEA:22860]

Sub-pathway: NAD(+) from deamido-NAD(+) (L-Gln route)
Step 1 of 1: NAD(+) synthase (glutamine-hydrolyzing) (EC 6.3.5.1). Genes: nadE (SAMN05192542_109212, A0A1H7RAV3)
  deamido-NAD(+) + L-glutamine + ATP + H2O = L-glutamate + AMP + diphosphate + NAD(+) + H(+) [RHEA:24384]
